Lipids in Pontibacter korlensis X14 1T
Subsystem of EMBL GEMs Pontibacter korlensis X14 1T, a genome-scale metabolic model of Pontibacter korlensis X14 1T. It holds 6 reactions and 5 genes.
The model file names no subsystems; reactions are grouped by the subsystem or pathway that their identifiers have in BiGG, VMH, KEGG or MetaCyc, so a group may be only a fragment of its pathway.

1. Acetyl CoA C acyltransferase  decanoyl CoA, EC 2.3.1.16
   Acetyl-CoA + Decanoyl CoA <=> 3-Oxododecanoyl-CoA + Coenzyme A  (cytosol)
   Genes: WP_046309345.1

2. Acetyl CoA C acyltransferase  dodecanoyl CoA
   Acetyl-CoA + Dodecanoyl CoA n C120CoA <=> 3-Oxotetradecanoyl-CoA + Coenzyme A  (cytosol)
   Genes: WP_046309345.1

3. Acyl CoA dehydrogenase  2 methylbutnoyl CoA, EC 1.3.99.2
   O2 + 2 2-Methylbutanoyl-CoA => 2 H2O + 2 Trans-2-Methylbut-2-enoyl-CoA  (cytosol)
   Genes: WP_046309342.1 or WP_046310119.1

4. Acyl CoA dehydrogenase  decanoyl CoA, EC 1.1.1, 1.3.99.3
   Nicotinamide adenine dinucleotide + Decanoyl CoA <=> Trans-Dec-2-enoyl-CoA + H+ + Nicotinamide adenine dinucleotide - reduced  (cytosol)
   Genes: WP_046309870.1 or WP_046310119.1

5. Acyl CoA dehydrogenase  dodecanoyl CoA
   Nicotinamide adenine dinucleotide + Dodecanoyl CoA n C120CoA <=> H+ + Nicotinamide adenine dinucleotide - reduced + Trans Dodec 2 enoyl CoA  (cytosol)
   Genes: WP_046309870.1 or WP_046310119.1

6. 3 hydroxyacyl CoA dehydrogenase
   Nicotinamide adenine dinucleotide + 3-Hydroxy-2-methylpropanoate => H+ + Nicotinamide adenine dinucleotide - reduced + S Methylmalonate semialdehyde  (cytosol)
   Genes: WP_046309347.1

Genes: WP_046309345.1, WP_046309342.1, WP_046310119.1, WP_046309870.1, WP_046309347.1